Pyridoxine 5'-phosphate biosynthesis in Plesiocystis pacifica SIR-1

Class: Cofactor biosynthesis. Proteins placed by automatic annotation (unreviewed entries).

Sub-pathway: pyridoxine 5'-phosphate from D-erythrose 4-phosphate
Step 3 of 5: phosphoserine transaminase (EC 2.6.1.52). Genes: serC (PPSIR1_36082, A6G1Z5)
  4-(phosphooxy)-L-threonine + 2-oxoglutarate = (R)-3-hydroxy-2-oxo-4-phosphooxybutanoate + L-glutamate [RHEA:16573]
  O-phospho-L-serine + 2-oxoglutarate = 3-phosphooxypyruvate + L-glutamate [RHEA:14329]
Step 5 of 5: pyridoxine 5'-phosphate synthase (EC 2.6.99.2). Genes: pdxJ (PPSIR1_11450, A6G193)
  3-amino-2-oxopropyl phosphate + 1-deoxy-D-xylulose 5-phosphate = pyridoxine 5'-phosphate + phosphate + 2 H2O + H(+) [RHEA:15265]
